16bestgem Fucus serratus MALE: glycolysis II (from fructose 6-phosphate)
Organism: Fucus serratus
10 reactions and 68 genes.

reaction | equation | compartment | EC | gene rule | PMID
2-Phospho-D-glycerate hydro-lyase | 2-phospho-D-glycerate <-> phosphoenolpyruvate + H2O | cytosol | - | (F_serratus_M_contig61_16826_1) or (F_serratus_M_contig470_14143_1) or (F_serratus_M_contig927_20651_1) or (F_serratus_M_contig201_6053_1) | -
ATP:pyruvate O2-phosphotransferase | H+ + phosphoenolpyruvate + ADP -> pyruvate + ATP | cytosol | - | (F_serratus_M_contig78_19041_1) or (F_serratus_M_contig1294_2165_1) or (F_serratus_M_contig470_14142_1) or (F_serratus_M_contig213_6602_1) | -
2-Phospho-D-glycerate 2,3-phosphomutase | 2-phospho-D-glycerate <-> 3-phospho-D-glycerate | cytosol | - | (F_serratus_M_contig12_1545_1 and F_serratus_M_contig847_19848_1) or (F_serratus_M_contig12_1545_1) or (F_serratus_M_contig513_15061_1) or (F_serratus_M_contig495_14664_1) or (F_serratus_M_contig23_7223_1) or (F_serratus_M_contig2298_7178_1) or (F_serratus_M_contig418_12913_1) or (F_serratus_M_contig1247_1872_1) or (F_serratus_M_contig5075_14965_1) or (F_serratus_M_contig786_19121_1) or (F_serratus_M_contig3503_11248_1) | -
ATP:3-phospho-D-glycerate 1-phosphotransferase | 3-phospho-D-glycerate + ATP <-> 3-phospho-D-glyceroyl phosphate + ADP | cytosol | - | (F_serratus_M_contig796_19243_1) or (F_serratus_M_contig1408_2940_1) or (F_serratus_M_contig519_15200_1) or (F_serratus_M_contig99_21190_1) or (F_serratus_M_contig410_12691_1) or (F_serratus_M_contig251_8016_1) or (F_serratus_M_contig1389_2794_1) or (F_serratus_M_contig37_11748_1) or (F_serratus_M_contig796_19243_1 and F_serratus_M_contig1408_2940_1) or (F_serratus_M_contig1389_2794_1 and F_serratus_M_contig978_21074_1) | -
D-Glyceraldehyde-3-phosphate:NAD+ oxidoreductase(phosphorylating) | D-glyceraldehyde 3-phosphate + phosphate + NAD+ <-> H+ + 3-phospho-D-glyceroyl phosphate + NADH | cytosol | - | (F_serratus_M_contig16_3979_1) or (F_serratus_M_contig38_11949_1 and F_serratus_M_contig38_11950_1) or (F_serratus_M_contig3443_11042_1) or (F_serratus_M_contig107_688_1) or (F_serratus_M_contig207_6356_1) or (F_serratus_M_contig472_14192_1) or (F_serratus_M_contig1217_1691_1 and F_serratus_M_contig5193_15217_1) or (F_serratus_M_contig3443_11042_1 and F_serratus_M_contig472_14192_1) | -
2-Phospho-D-glycerate 2,3-phosphomutase | 2-phospho-D-glycerate <-> 3-phospho-D-glycerate | cytosol | - | (F_serratus_M_contig2298_7178_1) or (F_serratus_M_contig661_17603_1) or (F_serratus_M_contig23_7223_1) or (F_serratus_M_contig418_12913_1) or (F_serratus_M_contig848_19867_1) or (F_serratus_M_contig5075_14965_1) or (F_serratus_M_contig12_1545_1 and F_serratus_M_contig847_19848_1) or (F_serratus_M_contig513_15061_1) or (F_serratus_M_contig12_1545_1) | -
6-phosphofructokinase | ATP + β-D-fructofuranose 6-phosphate -> H+ + ADP + β-D-fructofuranose 1,6-bisphosphate | cytosol | - | (F_serratus_M_contig1379_2752_1 and F_serratus_M_contig2165_6734_1) or (F_serratus_M_contig754_18804_1) or (F_serratus_M_contig754_18804_1 and F_serratus_M_contig680_17862_1) or (F_serratus_M_contig680_17862_1) or (F_serratus_M_contig274_8805_1) | -
1,6-Diphosphofructose aldolase | β-D-fructofuranose 1,6-bisphosphate <-> D-glyceraldehyde 3-phosphate + glycerone phosphate | cytosol | - | (F_serratus_M_contig446_13576_1) or (F_serratus_M_contig558_15855_1) or (F_serratus_M_contig430_13212_1) or (F_serratus_M_contig853_19918_1) or (F_serratus_M_contig221_6890_1) or (F_serratus_M_contig1510_3532_1 and F_serratus_M_contig685_17904_1) or (F_serratus_M_contig344_11020_1 and F_serratus_M_contig4690_14108_1) or (F_serratus_M_contig961_20949_1) or (F_serratus_M_contig1625_4138_1) or (F_serratus_M_contig3_9730_1) or (F_serratus_M_contig221_6890_1 and F_serratus_M_contig344_11020_1 and F_serratus_M_contig4690_14108_1) or (F_serratus_M_contig137_2726_1) | -
D-Glyceraldehyde-3-phosphate ketol-isomerase | D-glyceraldehyde 3-phosphate <-> glycerone phosphate | cytosol | - | (F_serratus_M_contig1217_1691_1 and F_serratus_M_contig5193_15217_1) or (F_serratus_M_contig3443_11042_1) or (F_serratus_M_contig79_19153_1) or (F_serratus_M_contig1389_2794_1) | -
D-fructose 1,6-diphosphatase | β-D-fructofuranose 1,6-bisphosphate + H2O -> β-D-fructofuranose 6-phosphate + phosphate | cytosol | - | (F_serratus_M_contig408_12614_1) or (F_serratus_M_contig3003_9755_1) or (F_serratus_M_contig1410_2967_1) or (F_serratus_M_contig408_12614_1 and F_serratus_M_contig3003_9755_1) or (F_serratus_M_contig187_5331_1) or (F_serratus_M_contig4078_12609_1 and F_serratus_M_contig805_19455_1) or (F_serratus_M_contig280_8994_1) or (F_serratus_M_contig431_13232_1) or (F_serratus_M_contig248_7892_1) or (F_serratus_M_contig431_13232_1 and F_serratus_M_contig4514_13733_1) | -

Genes: F_serratus_M_contig61_16826_1, F_serratus_M_contig470_14143_1, F_serratus_M_contig927_20651_1, F_serratus_M_contig201_6053_1, F_serratus_M_contig12_1545_1, F_serratus_M_contig847_19848_1, F_serratus_M_contig513_15061_1, F_serratus_M_contig495_14664_1, F_serratus_M_contig23_7223_1, F_serratus_M_contig2298_7178_1, F_serratus_M_contig418_12913_1, F_serratus_M_contig1247_1872_1, F_serratus_M_contig5075_14965_1, F_serratus_M_contig786_19121_1, F_serratus_M_contig3503_11248_1, F_serratus_M_contig1379_2752_1, F_serratus_M_contig2165_6734_1, F_serratus_M_contig754_18804_1, F_serratus_M_contig680_17862_1, F_serratus_M_contig274_8805_1, F_serratus_M_contig446_13576_1, F_serratus_M_contig558_15855_1, F_serratus_M_contig430_13212_1, F_serratus_M_contig853_19918_1, F_serratus_M_contig221_6890_1, F_serratus_M_contig1510_3532_1, F_serratus_M_contig685_17904_1, F_serratus_M_contig344_11020_1, F_serratus_M_contig4690_14108_1, F_serratus_M_contig961_20949_1, F_serratus_M_contig1625_4138_1, F_serratus_M_contig3_9730_1, F_serratus_M_contig137_2726_1, F_serratus_M_contig408_12614_1, F_serratus_M_contig3003_9755_1, F_serratus_M_contig1410_2967_1, F_serratus_M_contig187_5331_1, F_serratus_M_contig4078_12609_1, F_serratus_M_contig805_19455_1, F_serratus_M_contig280_8994_1, F_serratus_M_contig431_13232_1, F_serratus_M_contig248_7892_1, F_serratus_M_contig4514_13733_1, F_serratus_M_contig16_3979_1, F_serratus_M_contig38_11949_1, F_serratus_M_contig38_11950_1, F_serratus_M_contig3443_11042_1, F_serratus_M_contig107_688_1, F_serratus_M_contig207_6356_1, F_serratus_M_contig472_14192_1, F_serratus_M_contig1217_1691_1, F_serratus_M_contig5193_15217_1, F_serratus_M_contig78_19041_1, F_serratus_M_contig1294_2165_1, F_serratus_M_contig470_14142_1, F_serratus_M_contig213_6602_1, F_serratus_M_contig796_19243_1, F_serratus_M_contig1408_2940_1, F_serratus_M_contig519_15200_1, F_serratus_M_contig99_21190_1, F_serratus_M_contig410_12691_1, F_serratus_M_contig251_8016_1, F_serratus_M_contig1389_2794_1, F_serratus_M_contig37_11748_1, F_serratus_M_contig978_21074_1, F_serratus_M_contig661_17603_1, F_serratus_M_contig848_19867_1, F_serratus_M_contig79_19153_1